A KEGG organism pathway
Organism: Legionella fallonii (Prokaryotes > Bacteria > other Gammaproteobacteria > Legionella)
Derived from the reference map by orthology, which does not show that the pathway is active here.

## Genes
  LFA_misc_RNA_4: SRP_bact [K01983]
  secA (LFA_1407): preprotein translocase subunit, ATPase [K03070; EC 7.4.2.8]
  LFA_2470: preprotein translocase subunit SecA [K03070; EC 7.4.2.8]
  secB (LFA_2314): protein export chaperone [K03071]
  secD (LFA_2192): SecYEG protein translocase auxillary subunit [K03072]
  secE (LFA_2821): Protein translocase subunit SecE [K03073]
  secF (LFA_2191): SecYEG protein translocase auxillary subunit [K03074]
  secG (LFA_3498): Protein-export membrane protein SecG [K03075]
  secY (LFA_2788): preprotein translocase membrane subunit [K03076]
  lepB (LFA_2035): signal peptidase I [K03100; EC 3.4.21.89]
  lspA (LFA_1015): signal peptidase II [K03101; EC 3.4.23.36]
  ffh (LFA_2717): Signal Recognition Particle (SRP) component with 4.5S RNA (ffs) [K03106; EC 3.6.5.4]
  ftsY (LFA_0400): Signal recognition particle receptor FtsY [K03110]
  tatA (LFA_3644): Sec-independent protein translocase protein TatA [K03116]
  LFA_3645: sec-independent protein translocase protein TatB [K03117]
  tatC (LFA_3700): Sec-independent protein translocase protein TatC [K03118]
  yajC (LFA_2193): SecYEG protein translocase auxillary subunit [K03210]
  yidC (LFA_3788): cytoplasmic insertase into membrane protein, Sec system [K03217]

The pathway described above: Protein export - Legionella fallonii
KEGG pathway lfa03060
Class: Genetic Information Processing > Folding, sorting and degradation
